Protoporphyrin-IX biosynthesis in Parasphingopyxis lamellibrachiae

Class: Porphyrin-containing compound metabolism. Proteins placed by automatic annotation (unreviewed entries).

Sub-pathway: 5-aminolevulinate from glycine
Step 1 of 1: 5-aminolevulinate synthase (EC 2.3.1.37). Genes: DFR46_0295 (A0A3D9FCM2)
  succinyl-CoA + glycine + H(+) = 5-aminolevulinate + CO2 + CoA [RHEA:12921]

Sub-pathway: coproporphyrinogen-III from 5-aminolevulinate
Step 1 of 4: porphobilinogen synthase (EC 4.2.1.24). Genes: DFR46_0752 (A0A3D9FDK9)
  2 5-aminolevulinate = porphobilinogen + 2 H2O + H(+) [RHEA:24064]
Step 2 of 4: hydroxymethylbilane synthase (EC 2.5.1.61). Genes: DFR46_2090 (A0A3D9FIZ2)
  4 porphobilinogen + H2O = hydroxymethylbilane + 4 NH4(+) [RHEA:13185]
Step 4 of 4: uroporphyrinogen decarboxylase (EC 4.1.1.37). Genes: hemE (DFR46_2132, A0A3D9FHN9)
  uroporphyrinogen III + 4 H(+) = coproporphyrinogen III + 4 CO2 [RHEA:19865]

Sub-pathway: protoporphyrinogen-IX from coproporphyrinogen-III (AdoMet route)
Step 1 of 1: coproporphyrinogen dehydrogenase (EC 1.3.98.3). Genes: DFR46_1312 (A0A3D9FEP2)
  coproporphyrinogen III + 2 S-adenosyl-L-methionine = protoporphyrinogen IX + 2 5'-deoxyadenosine + 2 L-methionine + 2 CO2 [RHEA:15425]

Sub-pathway: protoporphyrin-IX from protoporphyrinogen-IX
Step 1 of 1. Genes: DFR46_2131 (A0A3D9FJ29)
  protoporphyrinogen IX + 3 A = protoporphyrin IX + 3 AH2 [RHEA:62000]
